Organism: Lolium perenne

Inferred computationally, by protein orthology, from the curated rice pathway; names of forms and residue numbers follow that pathway's proteins.

Steps, following the curated links (steps without a link are placed after those that make their inputs):

Step 1: Formation of 3-ketosphinganine
L-Ser [cytosol] + PALM-CoA [cytosol] → 3-ketosphinganine [endoplasmic reticulum membrane] + CO2 [cytosol] + CoA-SH [cytosol]
Enzyme or catalyst: SPT [endoplasmic reticulum membrane], serine C-palmitoyltransferase activity (EC 2.3.1.50)
Where:
  L-Ser = L-serine zwitterion
  PALM-CoA = palmitoyl-CoA(4-)
  3-ketosphinganine = 3-dehydrosphinganine
  CoA-SH = coenzyme A(4-)
  SPT = any of LOC127345493, Homologues of SPT
  Homologues of SPT = any of KYUSg_chr4.42664, LOC127346159

Step 2: Formation of sphinganine
3-ketosphinganine [endoplasmic reticulum membrane] + NADPH [cytosol] → SPA [endoplasmic reticulum membrane] + NADP+ [cytosol]
Enzyme or catalyst: LOC127306534 [endoplasmic reticulum membrane], 3-dehydrosphinganine reductase activity (EC 1.1.1.102)
Where:
  SPA = sphinganine

Step 3: Formation of SPAP
SPA [endoplasmic reticulum membrane] + ATP [cytosol] → ADP [cytosol] + SPAP [cytosol]
Enzyme or catalyst: LOC127344034 [cytosol], sphingosine kinase activity (EC 2.7.1.91)
Where:
  SPAP = sphinganine 1-phosphate(1-)
Followed by: step 4

Step 4: Formation of phosphoethanolamine
SPAP → HXAL + PETA
Location: cytosol
Enzyme or catalyst: LOC127334446 [endoplasmic reticulum membrane], sphinganine-1-phosphate aldolase activity (EC 4.1.2.27)
Where:
  HXAL = hexadecanal
  PETA = O-phosphoethanolamine

Step 5: Formation of CERA
DHCE [endoplasmic reticulum membrane] + O2 [cytosol] + NADPH [cytosol] → CERA [endoplasmic reticulum membrane] + H2O + NADP+ [cytosol]
Enzyme or catalyst: LOC127335701 [endoplasmic reticulum membrane], sphingolipid delta-4 desaturase activity (EC 1.14.19.17)
Where:
  DHCE = dihydroceramide
  CERA = N-acylsphingoid

Step 6: Formation of ceramide 1-phosphate
CERA [endoplasmic reticulum membrane] + ATP [cytosol] → ADP [cytosol] + C1P [endoplasmic reticulum membrane]
Enzyme or catalyst: LOC127306816 [cytosol], ceramide kinase activity (EC 2.7.1.138)
Where:
  C1P = N-acylsphingosine 1-phosphate

Step 7: Formation of phytoceramide
O2 [cytosol] + DHCE [endoplasmic reticulum membrane] + NADPH [cytosol] → phytoceramide [endoplasmic reticulum membrane] + H2O + NADP+ [cytosol]
Enzyme or catalyst: FAH [endoplasmic reticulum membrane], fatty acid 2-hydroxylase activity
Where:
  FAH = any of Homologues of FAH, KYUSg_chr4.8066
  Homologues of FAH = any of LOC127317571, KYUSg_chr7.33151

Participating genes (11): KYUSg_chr4.42664, KYUSg_chr4.8066, KYUSg_chr7.33151, LOC127306534, LOC127306816, LOC127317571, LOC127334446, LOC127335701, LOC127344034, LOC127345493, LOC127346159

These steps make up the pathway: Sphingolipid metabolism
Plant Reactome R-LPR-1119325; GO: sphingolipid metabolic process (GO:0006665)

Parent pathway: Fatty acid and lipid metabolism